L-valine biosynthesis in Secundilactobacillus oryzae JCM 18671

Class: Amino-acid biosynthesis. Proteins placed by automatic annotation (unreviewed entries).

Sub-pathway: L-valine from pyruvate
Step 4 of 4: branched-chain-amino-acid transaminase (EC 2.6.1.42). Genes: LOSG293_160110 (A0A081BIV0)
  L-leucine + 2-oxoglutarate = 4-methyl-2-oxopentanoate + L-glutamate [RHEA:18321]
  L-valine + 2-oxoglutarate = 3-methyl-2-oxobutanoate + L-glutamate [RHEA:24813]
  L-isoleucine + 2-oxoglutarate = (S)-3-methyl-2-oxopentanoate + L-glutamate [RHEA:24801]
